MapMan bin: Protein translocation > nucleus > nucleocytoplasmic transport > nuclear pore complex (NPC) > outer ring
Species: Elaeis guineensis
Database: MapMan bin assignment (PLAZA 5.0)
Identifier: 23.5.1.1.1
Parent bin: Protein translocation > nucleus > nucleocytoplasmic transport > nuclear pore complex (NPC)
Child terms with annotated genes: Protein translocation > nucleus > nucleocytoplasmic transport > nuclear pore complex (NPC) > outer ring > scaffold nucleoporin (NUP160) (1); Protein translocation > nucleus > nucleocytoplasmic transport > nuclear pore complex (NPC) > outer ring > scaffold nucleoporin (ELYS) (1); Protein translocation > nucleus > nucleocytoplasmic transport > nuclear pore complex (NPC) > outer ring > scaffold nucleoporin (NUP107) (1); Protein translocation > nucleus > nucleocytoplasmic transport > nuclear pore complex (NPC) > outer ring > scaffold nucleoporin (NUP96/MOS3) (1); Protein translocation > nucleus > nucleocytoplasmic transport > nuclear pore complex (NPC) > outer ring > scaffold nucleoporin (NUP75/85) (1); Protein translocation > nucleus > nucleocytoplasmic transport > nuclear pore complex (NPC) > outer ring > scaffold nucleoporin (NUP43) (1); Protein translocation > nucleus > nucleocytoplasmic transport > nuclear pore complex (NPC) > outer ring > scaffold nucleoporin (SEH1) (1); Protein translocation > nucleus > nucleocytoplasmic transport > nuclear pore complex (NPC) > outer ring > scaffold nucleoporin (ALADIN) (1); Protein translocation > nucleus > nucleocytoplasmic transport > nuclear pore complex (NPC) > outer ring > scaffold nucleoporin (RAE1) (2)

Protein translocation > nucleus > nucleocytoplasmic transport > nuclear pore complex (NPC) > outer ring > scaffold nucleoporin (NUP160) (1):
- p5.00_sc00019_p0238

Protein translocation > nucleus > nucleocytoplasmic transport > nuclear pore complex (NPC) > outer ring > scaffold nucleoporin (ELYS) (1):
p5.00_sc00333_p0007

Protein translocation > nucleus > nucleocytoplasmic transport > nuclear pore complex (NPC) > outer ring > scaffold nucleoporin (NUP107) (1):
p5.00_sc00173_p0020

Protein translocation > nucleus > nucleocytoplasmic transport > nuclear pore complex (NPC) > outer ring > scaffold nucleoporin (NUP96/MOS3) (1):
p5.00_sc00291_p0022

Protein translocation > nucleus > nucleocytoplasmic transport > nuclear pore complex (NPC) > outer ring > scaffold nucleoporin (NUP75/85) (1):
p5.00_sc00310_p0015

Protein translocation > nucleus > nucleocytoplasmic transport > nuclear pore complex (NPC) > outer ring > scaffold nucleoporin (NUP43) (1):
p5.00_sc00448_p0003

Protein translocation > nucleus > nucleocytoplasmic transport > nuclear pore complex (NPC) > outer ring > scaffold nucleoporin (SEH1) (1):
p5.00_sc00126_p0047

Protein translocation > nucleus > nucleocytoplasmic transport > nuclear pore complex (NPC) > outer ring > scaffold nucleoporin (ALADIN) (1):
p5.00_sc00094_p0061

Protein translocation > nucleus > nucleocytoplasmic transport > nuclear pore complex (NPC) > outer ring > scaffold nucleoporin (RAE1) (2):
p5.00_sc00049_p0055, p5.00_sc00291_p0024
